Organism: Blastococcus mobilis. Proteins placed by automatic annotation (unreviewed entries).

Sub-pathway: L-glutamate from L-proline
Step 1 of 2: proline dehydrogenase (EC 1.5.5.2). Genes: SAMN06272737_11444 (A0A238XKH2)
  L-proline + a quinone = (S)-1-pyrroline-5-carboxylate + a quinol + H(+) [RHEA:23784]
Step 2 of 2: L-glutamate gamma-semialdehyde dehydrogenase (EC 1.2.1.88). Genes: SAMN06272737_11445 (A0A238XJU0)
  L-glutamate 5-semialdehyde + NAD(+) + H2O = L-glutamate + NADH + 2 H(+) [RHEA:30235]

Pathway: L-proline degradation into L-glutamate (amino-acid degradation) in Blastococcus mobilis.
